L-methionine biosynthesis via de novo pathway in Planktosalinus lacus

Class: Amino-acid biosynthesis. Proteins placed by automatic annotation (unreviewed entries).

Sub-pathway: L-homoserine from L-aspartate
Step 1 of 3: aspartate kinase (EC 2.7.2.4). Genes: lysC (GCM10011312_02890, A0A8J2Y8D3)
  L-aspartate + ATP = 4-phospho-L-aspartate + ADP [RHEA:23776]
Step 2 of 3: aspartate-semialdehyde dehydrogenase (EC 1.2.1.11). Genes: asd (GCM10011312_01110, A0A8J2V7Y5)
  L-aspartate 4-semialdehyde + phosphate + NADP(+) = 4-phospho-L-aspartate + NADPH + H(+) [RHEA:24284]
